Pseudomonas viridiflava P12_DOA

Carbohydrate-active enzymes of this genome, by CAZy family (locus or protein name [GenBank protein]).
Taxonomy ID: 33069
Lineage: cellular organisms; Bacteria; Pseudomonadati; Pseudomonadota; Gammaproteobacteria; Pseudomonadales; Pseudomonadaceae; Pseudomonas; Pseudomonas syringae group
Glycoside Hydrolases (GH) in 32 proteins; GlycosylTransferases (GT) in 35 proteins; Polysaccharide Lyases (PL) in 5 proteins; Carbohydrate Esterases (CE) in 1 proteins; Carbohydrate-Binding Modules (CBM) in 6 proteins

GH3 (4): KIH13_26455 (BglX) [WKW32045.1]; KIH13_14390 (NagZ) [WKW34672.1]; KIH13_24180 [WKW34945.1]; KIH13_15260 [WKW30346.1]
GH13 (3): KIH13_16215 [WKW30488.1]; KIH13_19635 [WKW30981.1]; KIH13_18350 (TreS) [WKW30802.1]
GH15 (1): KIH13_16260 [WKW30496.1]
GH17+GT2 (1): KIH13_10265 (fragment) [WKW34052.1]
GH19 (3): KIH13_04280 [WKW33122.1]; KIH13_00120 [WKW32472.1]; KIH13_09675 [WKW33960.1]
GH23 (3): KIH13_22200 [WKW31379.1]; KIH13_14325 [WKW34661.1]; KIH13_09930 (MltF) [WKW34001.1]
GH24 (2): KIH13_04660 [WKW33186.1]; KIH13_10695 [WKW34119.1]
GH39 (3): KIH13_14685 (fragment) [WKW34721.1]; KIH13_14680 (fragment) [WKW34720.1]; KIH13_03565 [WKW33020.1]
GH68 (1): KIH13_21985 [WKW31343.1]
GH73 (1): KIH13_23755 (FlgJ) [WKW31630.1]
GH77 (1): KIH13_16220 (MalQ) [WKW30489.1]
GH102 (1): KIH13_07410 [WKW33622.1]
GH103 (1): KIH13_28585 [WKW32358.1]
GH128 (1): KIH13_20905 [WKW31167.1]
GH186 (2): KIH13_03575 [WKW33022.1]; KIH13_05480 [WKW33319.1]
GHnc (1): KIH13_17330 [WKW30659.1]
GT1 (1): KIH13_19340 [WKW30943.1]
GT2 (11): KIH13_14720 [WKW34726.1]; KIH13_08890 (Alg8) [WKW34813.1]; KIH13_08075 [WKW34801.1]; KIH13_08140 [WKW33722.1]; KIH13_14695 [WKW34723.1]; KIH13_21800 [WKW31313.1]; KIH13_00615 (ArnC) [WKW32544.1]; KIH13_01340 [WKW32656.1]; KIH13_09295 [WKW34816.1]; KIH13_08105 [WKW33718.1]; KIH13_05485 (MdoH) [WKW33320.1]
GT2+GT2 (1): KIH13_08085 [WKW33716.1]
GT4 (7): KIH13_14670 [WKW34718.1]; KIH13_14675 [WKW34719.1]; KIH13_08515 [WKW33780.1]; KIH13_06200 [WKW33434.1]; KIH13_14690 [WKW34722.1]; KIH13_24655 [WKW34950.1]; KIH13_14255 [WKW34652.1]
GT9 (1): KIH13_06160 (WaaC) [WKW33428.1]
GT28 (1): KIH13_27015 (MurG) [WKW32129.1]
GT30 (1): KIH13_06265 (WaaA) [WKW33445.1]
GT35 (1): KIH13_05465 [WKW33317.1]
GT51 (3): KIH13_07895 (MrcB) [WKW33690.1]; KIH13_05805 (MtgA) [WKW33371.1]; KIH13_05370 [WKW33300.1]
GT73 (1): KIH13_19550 [WKW30973.1]
GT83 (1): KIH13_00630 (ArnT) [WKW32547.1]
GT119 (1): KIH13_27020 (FtsW) [WKW34971.1]
GTnc (4): KIH13_16185 [WKW30483.1]; KIH13_19880 [WKW34911.1]; KIH13_08630 [WKW33799.1]; KIH13_06215 [WKW33436.1]
PL1 (2): KIH13_20750 [WKW31148.1]; KIH13_19075 [WKW30903.1]
PL5 (1): KIH13_08860 [WKW33835.1]
PL7 (2): KIH13_06005 [WKW33404.1]; KIH13_13755 [WKW34855.1]
CE11 (1): KIH13_26985 (LpxC) [WKW32123.1]
CBM48+GH13 (3): KIH13_16205 (GlgX) [WKW30486.1]; KIH13_19625 (GlgB) [WKW30980.1]; KIH13_16225 (TreZ) [WKW30490.1]
CBM50 (3): KIH13_10470 [WKW34083.1]; KIH13_03230 [WKW32968.1]; KIH13_04415 (LysM) [WKW33147.1]